Thiamine diphosphate biosynthesis in Leyella stercorea

Class: Cofactor biosynthesis. Proteins placed by automatic annotation (unreviewed entries).

Sub-pathway: thiamine phosphate from 4-amino-2-methyl-5-diphosphomethylpyrimidine and 4-methyl-5-(2-phosphoethyl)-thiazole
Step 1 of 1: thiamine phosphate synthase (EC 2.5.1.3). Genes: thiE (DW060_04080, A0A415GPD6)
  4-methyl-5-(2-phosphooxyethyl)-thiazole + 4-amino-2-methyl-5-(diphosphooxymethyl)pyrimidine + H(+) = thiamine phosphate + diphosphate [RHEA:22328]
  2-[(2R,5Z)-2-carboxy-4-methylthiazol-5(2H)-ylidene]ethyl phosphate + 4-amino-2-methyl-5-(diphosphooxymethyl)pyrimidine + 2 H(+) = thiamine phosphate + CO2 + diphosphate [RHEA:47844]
  2-(2-carboxy-4-methylthiazol-5-yl)ethyl phosphate + 4-amino-2-methyl-5-(diphosphooxymethyl)pyrimidine + 2 H(+) = thiamine phosphate + CO2 + diphosphate [RHEA:47848]

Sub-pathway: thiamine diphosphate from thiamine phosphate
Step 1 of 1: thiamine-phosphate kinase (EC 2.7.4.16). Genes: thiL (DW060_08535, A0A415GK55)
  thiamine phosphate + ATP = thiamine diphosphate + ADP [RHEA:15913]

Not placed at a step:
Member: sulfide-dependent adenosine diphosphate thiazole synthase (EC 2.4.2.59). Genes: thi4 (DW060_04090, A0A415GPF1)
  hydrogen sulfide + glycine + NAD(+) = ADP-5-ethyl-4-methylthiazole-2-carboxylate + nicotinamide + 3 H2O + H(+) [RHEA:55704]
